Phospholipid metabolism in Phainopepla nitens

Class: Lipid metabolism. Proteins placed by automatic annotation (unreviewed entries).

Member: phosphatidate phosphatase (EC 3.1.3.4); diacylglycerol diphosphate phosphatase (EC 3.6.1.75); 2-lysophosphatidate phosphatase (EC 3.1.3.106). Genes: Plpp1 (PHANIT_R14248, A0A7L1UDH1)
  a 1,2-diacyl-sn-glycero-3-phosphate + H2O = a 1,2-diacyl-sn-glycerol + phosphate [RHEA:27429]
  sphing-4-enine 1-phosphate + H2O = sphing-4-enine + phosphate [RHEA:27518]
  N-(octanoyl)-sphing-4-enine-1-phosphate + H2O = N-octanoylsphing-4-enine + phosphate [RHEA:62040]
  1,2-dihexadecanoyl-sn-glycero-3-phosphate + H2O = 1,2-dihexadecanoyl-sn-glycerol + phosphate [RHEA:43236]
  (9Z)-octadecenoyl-sn-glycero-3-phosphate + H2O = (9Z-octadecenoyl)-glycerol + phosphate [RHEA:50884]
  a monoacyl-sn-glycero-3-phosphate + H2O = a monoacylglycerol + phosphate [RHEA:46736]
  N-(9Z-octadecenoyl)-ethanolamine phosphate + H2O = N-(9Z-octadecenoyl) ethanolamine + phosphate [RHEA:62160]
  an N-acylsphing-4-enine 1-phosphate + H2O = an N-acylsphing-4-enine + phosphate [RHEA:33743]
  1,2-di-(9Z-octadecenoyl)-sn-glycero-3-phosphate + H2O = 1,2-di-(9Z-octadecenoyl)-sn-glycerol + phosphate [RHEA:43244]
  1-(9Z-octadecenoyl)-sn-glycero-3-phosphate + H2O = 1-(9Z-octadecenoyl)-sn-glycerol + phosphate [RHEA:39835]
  a 1,2-diacyl-sn-glycerol 3-diphosphate + H2O = a 1,2-diacyl-sn-glycero-3-phosphate + phosphate + H(+) [RHEA:27449]
  1-hexadecanoyl-2-(9Z-octadecenoyl)-sn-glycero-3-phosphate + H2O = 1-hexadecanoyl-2-(9Z-octadecenoyl)-sn-glycerol + phosphate [RHEA:41255]
  a 1-acyl-sn-glycero-3-phosphate + H2O = a 1-acyl-sn-glycerol + phosphate [RHEA:33155]
Other members. Genes: Plpp4 (PHANIT_R00107, A0A7L1TT69), Plpp5 (PHANIT_R05199, A0A7L1U2T5), Lpcat1 (PHANIT_R08742, A0A7L1ULD4)
